Other glycan degradation - Phnomibacter ginsenosidimutans
KEGG pathway fls00511
Organism: Phnomibacter ginsenosidimutans (Prokaryotes > Bacteria > Bacteroidota > Phnomibacter)
Projected from a reference pathway through KEGG orthologs, so not all of it need apply to this organism.
Only part of this genome's gene assignments is listed here.
Class: Metabolism > Glycan biosynthesis and metabolism

Genes
* GLV81_17600: exo-alpha-sialidase [K01186; EC 3.2.1.18]
* GLV81_05085: DUF4981 domain-containing protein [K01190; EC 3.2.1.23]
* GLV81_10835: DUF4982 domain-containing protein [K01190; EC 3.2.1.23]
* GLV81_12665: DUF4981 domain-containing protein [K01190; EC 3.2.1.23]
* GLV81_12835: DUF4982 domain-containing protein [K01190; EC 3.2.1.23]
* GLV81_12855: DUF4982 domain-containing protein [K01190; EC 3.2.1.23]
* GLV81_18130: glycoside hydrolase family 2 protein [K01192; EC 3.2.1.25]
* GLV81_00795: glucosylceramidase [K01201; EC 3.2.1.45]
* GLV81_00800: glycosyl hydrolase [K01201; EC 3.2.1.45]
* GLV81_06860: alpha-L-fucosidase [K01206; EC 3.2.1.51]
* GLV81_11075: alpha-L-fucosidase [K01206; EC 3.2.1.51]
* GLV81_11130: alpha-L-fucosidase [K01206; EC 3.2.1.51]
* GLV81_12635: alpha-L-fucosidase [K01206; EC 3.2.1.51]
* GLV81_17565: alpha-L-fucosidase [K01206; EC 3.2.1.51]
* GLV81_09080: glycosylasparaginase [K01444; EC 3.5.1.26]
* GLV81_06035: family 20 glycosylhydrolase [K12373; EC 3.2.1.52]
* GLV81_17580: family 20 glycosylhydrolase [K12373; EC 3.2.1.52]
* GLV81_15445: glycoside hydrolase family 95 protein [K15923; EC 3.2.1.51]
